D-glucarate degradation in Ralstonia solanacearum IPO1609

Class: Carbohydrate acid metabolism. Proteins placed by automatic annotation (unreviewed entries).

Sub-pathway: 2,5-dioxopentanoate from D-glucarate
Step 2 of 2: 5-dehydro-4-deoxyglucarate dehydratase (EC 4.2.1.41). Genes: RSIPO_03881 (A0A7U7JDZ7)
  5-dehydro-4-deoxy-D-glucarate + H(+) = 2,5-dioxopentanoate + CO2 + H2O [RHEA:24608]
